Organism: Legionella tucsonensis. Proteins placed by automatic annotation (unreviewed entries).

Member: preQ1 synthase (EC 1.7.1.13). Genes: queF (Ltuc_2425, A0A0W0ZZN6)
  7-aminomethyl-7-carbaguanine + 2 NADP(+) = 7-cyano-7-carbaguanine + 2 NADPH + 3 H(+) [RHEA:13409]
Member: S-adenosylmethionine:tRNA ribosyltransferase-isomerase (EC 2.4.99.17). Genes: queA (Ltuc_1859, A0A0W0ZY27)
  7-aminomethyl-7-carbaguanosine(34) in tRNA + S-adenosyl-L-methionine = epoxyqueuosine(34) in tRNA + adenine + L-methionine + 2 H(+) [RHEA:32155]
Member: epoxyqueuosine reductase (EC 1.17.99.6). Genes: queH (Ltuc_2781, A0A0W0ZR41)
  epoxyqueuosine(34) in tRNA + AH2 = queuosine(34) in tRNA + A + H2O [RHEA:32159]

Pathway: tRNA-queuosine biosynthesis (trna modification) in Legionella tucsonensis.
